Organism: Mycobacteroides abscessus ATCC 19977. Proteins placed by automatic annotation (unreviewed entries).

Sub-pathway: FMN from riboflavin (ATP route)
Step 1 of 1: riboflavin kinase (EC 2.7.1.26); FAD synthase (EC 2.7.7.2). Genes: MAB_3109c (B1MD65)
  riboflavin + ATP = FMN + ADP + H(+) [RHEA:14357]
  FMN + ATP + H(+) = FAD + diphosphate [RHEA:17237]

Pathway: FMN biosynthesis (cofactor biosynthesis) in Mycobacteroides abscessus ATCC 19977.
